Pathway: Propanoate metabolism - Thioploca ingrica
KEGG pathway tig00640
Organism: Thioploca ingrica (Prokaryotes > Bacteria > other Gammaproteobacteria > Thioploca)
Derived from the reference map by orthology, which does not show that the pathway is active here.
Class: Metabolism > Carbohydrate metabolism

## Reactions
(Z)-But-2-ene-1,2,3-tricarboxylate <=> (2S,3R)-3-Hydroxybutane-1,2,3-tricarboxylate. (2S,3R)-3-Hydroxybutane-1,2,3-tricarboxylate <=> (Z)-But-2-ene-1,2,3-tricarboxylate + H2O (R04425, EC 4.2.1.99). Catalysed by aconitate hydratase 2 / 2-methylisocitrate dehydratase: THII_1862.
(2S,3R)-3-Hydroxybutane-1,2,3-tricarboxylate <=> Succinate. (2S,3R)-3-Hydroxybutane-1,2,3-tricarboxylate <=> Pyruvate + Succinate (R00409, EC 4.1.3.30). Catalysed by isocitrate/methylisocitrate lyase: THII_0533.
Propanoyl-CoA <=> Propionyladenylate. Propionyladenylate + CoA <=> AMP + Propanoyl-CoA (R00926, EC 6.2.1.1). Catalysed by acetyl-CoA synthetase: THII_1554.
Propionyladenylate <=> Propanoate. ATP + Propanoate <=> Diphosphate + Propionyladenylate (R01354, EC 6.2.1.1). Catalysed by acetyl-CoA synthetase: THII_1554.
Propanoyl-CoA => 2-Oxobutanoate. 2 Oxidized ferredoxin + 2-Oxobutanoate + CoA <=> 2 Reduced ferredoxin + Propanoyl-CoA + CO2 + 2 H+ (R01199, EC 1.2.7.1). Catalysed by pyruvate ferredoxin oxidoreductase alpha subunit: THII_3693; pyruvate ferredoxin oxidoreductase beta subunit: THII_3692; pyruvate ferredoxin oxidoreductase gamma subunit: THII_3694.
Propanoyl phosphate <=> Propanoyl-CoA. Propanoyl-CoA + Orthophosphate <=> Propanoyl phosphate + CoA (R00921, EC 2.3.1.8). Catalysed by phosphate acetyltransferase: THII_1281.
Enzyme N6-(dihydrolipoyl)lysine => Enzyme N6-(lipoyl)lysine. Enzyme N6-(dihydrolipoyl)lysine + NAD+ <=> Enzyme N6-(lipoyl)lysine + NADH + H+ (R07618, EC 1.8.1.4). Catalysed by dihydrolipoyl dehydrogenase: THII_3258, THII_3443.
Propanoate <=> Propanoyl phosphate. ATP + Propanoate <=> ADP + Propanoyl phosphate (R01353, EC 2.7.2.1). Catalysed by acetate kinase: THII_2859.
Acetyl-CoA => Malonyl-CoA. ATP + Acetyl-CoA + HCO3- <=> ADP + Orthophosphate + Malonyl-CoA (R00742, EC 6.4.1.2). Catalysed by acetyl-CoA carboxylase, biotin carboxylase subunit: THII_3222; acetyl-CoA carboxylase carboxyl transferase subunit alpha: THII_2595; acetyl-CoA carboxylase carboxyl transferase subunit beta: THII_0217; acetyl-CoA carboxylase biotin carboxyl carrier protein: THII_3223.
Succinate <=> Succinyl-CoA. ATP + Succinate + CoA <=> ADP + Orthophosphate + Succinyl-CoA (R00405, EC 6.2.1.5). Catalysed by succinyl-CoA synthetase alpha subunit: THII_3361; succinyl-CoA synthetase beta subunit: THII_3362.
